Pathway: Vitamin digestion and absorption - Neurospora crassa
KEGG pathway ncr04977
Organism: Neurospora crassa (Eukaryotes > Fungi > Ascomycetes > Sordariomycetes)
Genes are placed on KEGG's reference pathway by orthology. The organism may not use every step.
Class: Organismal Systems > Digestive system

[Genes]
* NCU02100: LMBR1 domain-containing protein 1 [K14617]
* NCU09012: hypothetical protein [K05665; EC 7.6.2.3]
